Organism: Pseudonocardia sulfidoxydans NBRC 16205. Proteins placed by automatic annotation (unreviewed entries).

Sub-pathway: L-threonine from L-aspartate
Step 1 of 5: aspartate kinase (EC 2.7.2.4). Genes: PSU4_25620 (A0A511DKN3), ask (PSU4_36620, A0A511DNS9)
  L-aspartate + ATP = 4-phospho-L-aspartate + ADP [RHEA:23776]
Step 2 of 5: aspartate-semialdehyde dehydrogenase (EC 1.2.1.11). Genes: asd (PSU4_25630, A0A511DFP6)
  L-aspartate 4-semialdehyde + phosphate + NADP(+) = 4-phospho-L-aspartate + NADPH + H(+) [RHEA:24284]
Step 3 of 5: homoserine dehydrogenase (EC 1.1.1.3). Genes: thrA (PSU4_33220, A0A511DMR5)
  L-homoserine + NAD(+) = L-aspartate 4-semialdehyde + NADH + H(+) [RHEA:15757]
  L-homoserine + NADP(+) = L-aspartate 4-semialdehyde + NADPH + H(+) [RHEA:15761]
Step 4 of 5: homoserine kinase (EC 2.7.1.39). Genes: thrB (PSU4_33200, A0A511DHU1)
  L-homoserine + ATP = O-phospho-L-homoserine + ADP + H(+) [RHEA:13985]
Step 5 of 5: threonine synthase (EC 4.2.3.1). Genes: thrC (PSU4_33210, A0A511DIU3)
  O-phospho-L-homoserine + H2O = L-threonine + phosphate [RHEA:10840]

Pathway: L-threonine biosynthesis (amino-acid biosynthesis) in Pseudonocardia sulfidoxydans NBRC 16205.
